L-methionine biosynthesis via de novo pathway in Halorientalis pallida

Class: Amino-acid biosynthesis. Proteins placed by automatic annotation (unreviewed entries).

Sub-pathway: L-homoserine from L-aspartate
Step 1 of 3: aspartate kinase (EC 2.7.2.4). Genes: EAF64_07595 (A0A498L564)
  L-aspartate + ATP = 4-phospho-L-aspartate + ADP [RHEA:23776]

Sub-pathway: O-acetyl-L-homoserine from L-homoserine
Step 1 of 1: homoserine O-acetyltransferase (EC 2.3.1.31). Genes: metXA (EAF64_06875, A0A498KY53)
  L-homoserine + acetyl-CoA = O-acetyl-L-homoserine + CoA [RHEA:13701]

Not placed at a step:
Other members. Genes: EAF64_19610 (A0A498KQA4)
